Organism: Spiribacter salilacus. Proteins placed by automatic annotation (unreviewed entries).

Sub-pathway: (S)-tetrahydrodipicolinate from L-aspartate
Step 1 of 4: aspartate kinase (EC 2.7.2.4). Genes: GH984_01325 (A0A6N7QMT9)
  L-aspartate + ATP = 4-phospho-L-aspartate + ADP [RHEA:23776]
Step 2 of 4: aspartate-semialdehyde dehydrogenase (EC 1.2.1.11). Genes: asd (GH984_08525, A0A6N7QTL7)
  L-aspartate 4-semialdehyde + phosphate + NADP(+) = 4-phospho-L-aspartate + NADPH + H(+) [RHEA:24284]
Step 3 of 4: 4-hydroxy-tetrahydrodipicolinate synthase (EC 4.3.3.7). Genes: dapA (GH984_04150, A0A6N7QQB1)
  L-aspartate 4-semialdehyde + pyruvate = (2S,4S)-4-hydroxy-2,3,4,5-tetrahydrodipicolinate + H2O + H(+) [RHEA:34171]
Step 4 of 4: 4-hydroxy-tetrahydrodipicolinate reductase (EC 1.17.1.8). Genes: dapB (GH984_00520, A0A6N7QL43)
  (S)-2,3,4,5-tetrahydrodipicolinate + NADP(+) + H2O = (2S,4S)-4-hydroxy-2,3,4,5-tetrahydrodipicolinate + NADPH + H(+) [RHEA:35331]
  (S)-2,3,4,5-tetrahydrodipicolinate + NAD(+) + H2O = (2S,4S)-4-hydroxy-2,3,4,5-tetrahydrodipicolinate + NADH + H(+) [RHEA:35323]

Sub-pathway: LL-2,6-diaminopimelate from (S)-tetrahydrodipicolinate (succinylase route)
Step 1 of 3: 2,3,4,5-tetrahydropyridine-2,6-dicarboxylate N-succinyltransferase (EC 2.3.1.117). Genes: dapD (GH984_00535, A0A6N7QP91)
  (S)-2,3,4,5-tetrahydrodipicolinate + succinyl-CoA + H2O = (S)-2-succinylamino-6-oxoheptanedioate + CoA [RHEA:17325]
Step 3 of 3: succinyl-diaminopimelate desuccinylase (EC 3.5.1.18). Genes: dapE (GH984_00530, A0A6N7QPY2)
  N-succinyl-(2S,6S)-2,6-diaminopimelate + H2O = (2S,6S)-2,6-diaminopimelate + succinate [RHEA:22608]

Sub-pathway: DL-2,6-diaminopimelate from LL-2,6-diaminopimelate
Step 1 of 1: diaminopimelate epimerase (EC 5.1.1.7). Genes: dapF (GH984_06630, A0A6N7QSJ6)
  (2S,6S)-2,6-diaminopimelate = meso-2,6-diaminopimelate [RHEA:15393]

Sub-pathway: L-lysine from DL-2,6-diaminopimelate
Step 1 of 1: diaminopimelate decarboxylase (EC 4.1.1.20). Genes: lysA (GH984_06625, A0A6N7QTB4)
  meso-2,6-diaminopimelate + H(+) = L-lysine + CO2 [RHEA:15101]

Pathway: L-lysine biosynthesis via DAP pathway (amino-acid biosynthesis) in Spiribacter salilacus.
